A KEGG organism pathway
Organism: Companilactobacillus alimentarius (Prokaryotes > Bacteria > Bacilli > Companilactobacillus)
Genes are placed on KEGG's reference pathway by orthology. The organism may not use every step.

Genes:
  LA20249_00450: exonuclease [K02342; EC 2.7.7.7]
  LA20249_02310: DNA polymerase III subunit alpha [K02337; EC 2.7.7.7]
  polC (LA20249_03810): PolC-type DNA polymerase III [K03763; EC 2.7.7.7]
  LA20249_11060: DNA polymerase III subunit gamma/tau [K02343; EC 2.7.7.7]
  LA20249_11090: DNA polymerase III subunit delta' [K02341; EC 2.7.7.7]
  LA20249_01845: DNA polymerase III subunit delta [K02340; EC 2.7.7.7]
  LA20249_08305: DNA polymerase III subunit beta [K02338; EC 2.7.7.7]
  LA20249_08360: replicative DNA helicase [K02314; EC 5.6.2.3]
  LA20249_03195: DNA primase [K02316; EC 2.7.7.101]
  LA20249_08335: single-stranded DNA-binding protein [K03111]
  LA20249_02885: ribonuclease H [K03469; EC 3.1.26.4]
  LA20249_07100: RNase HI [K03469; EC 3.1.26.4]
  LA20249_02480: ribonuclease HII [K03470; EC 3.1.26.4]
  LA20249_04395: DNA polymerase I [K02335; EC 2.7.7.7]
  ligA (LA20249_05860): DNA ligase (NAD(+)) LigA [K01972; EC 6.5.1.2]

This pathway is DNA replication - Companilactobacillus alimentarius.
KEGG pathway lali03030
Class: Genetic Information Processing > Replication and repair
